Organism: Halorarum halophilum. Proteins placed by automatic annotation (unreviewed entries).

Sub-pathway: CTP from cytidine
Step 1 of 3: uridine/cytidine kinase (EC 2.7.1.48). Genes: udk (HUG10_04330, A0A7D5K6L0)
  uridine + ATP = UMP + ADP + H(+) [RHEA:16825]
  cytidine + ATP = CMP + ADP + H(+) [RHEA:24674]

Pathway: CTP biosynthesis via salvage pathway (pyrimidine metabolism) in Halorarum halophilum.
